fatty acid biosynthesis initiation I

Organism: Hordeum vulgare subsp. vulgare
Source: BarleyCyc enzyme list, placed on PMN pathways by enzyme name (computationally predicted pathway/genome database)

Steps:
1. acetyl-CoA + a [carboxyl-carrier protein dimer]-N6-carboxybiotinyl-L-lysine => malonyl-CoA + a [biotin carboxyl-carrier-protein dimer]-N6-biotinyl-L-lysine (EC 2.1.3.15; RXN0-5055)
   no enzyme is linked to this step in the database
2. malonyl-CoA + a soluble [acyl-carrier protein] => coenzyme A + a malonyl-[acp] (EC 2.3.1.39; MALONYL-COA-ACP-TRANSACYL-RXN)
   enzyme: [acyl-carrier-protein] S-malonyltransferase, encoded by HORVU.MOREX.r3.4HG0383870
3. acetyl-CoA + a malonyl-[acp] + H+ => an acetoacetyl-[acp] + coenzyme A + CO2 (EC 2.3.1.180; 2.3.1.180-RXN)
   enzyme: beta-ketoacyl-ACP synthase, encoded by HORVU.MOREX.r3.2HG0205750

Genes (2): HORVU.MOREX.r3.4HG0383870, HORVU.MOREX.r3.2HG0205750

Identifier: PWY-4381
Synonyms: de novo fatty acid biosynthesis, initial reactions; fatty acid biosynthesis initiation (bacteria and plants)
Pathway class: Fatty Acid Biosynthesis Initiation
Part of: superpathway of fatty acid biosynthesis II (plant)
Linked pathways: an acetoacetyl-[acp] -> palmitate biosynthesis II (bacteria and plants) -> fatty acid elongation -- saturated; acetyl-CoA -> pyruvate decarboxylation to acetyl CoA
Evidence in the reference record: experimental

Summary (from the reference record of this pathway):
Plant fatty acids are synthesized mainly in leaf mesophyll cells, seeds, and oil-accumulating fruits. The process occurs mainly in plastids, although mitochondria are also capable of synthesizing fatty acids [PMID 14660674]. The initial condensation of an acetyl group and a malonyl group to give rise to acetoacetyl-ACP is carried out by the condensing enzyme β-ketoacyl-[acp] synthase III. This plant enzyme specifically uses a malonyl-[acp] and acetyl-CoA. There is no evidence for the existence of a other enzymes capable of using acetyl-ACP, as seen in bacteria (see superpathway of fatty acid biosynthesis initiation) [PMID 12624762]. acetyl-CoA carboxylase complex is the controlling point for the flux of carbon into lipids. It is a biotin-containing multi-enzyme complex with two activities, biotin carboxylase and carboxyl transferase, catalyzing two half reactions condensing HCO3- with acetyl-CoA to yield malonyl-CoA: 1) a [biotin carboxyl-carrier-protein dimer]-N6-biotinyl-L-lysine + hydrogen carbonate + ATP => phosphate + a [carboxyl-carrier protein dimer]-N6-carboxybiotinyl-L-lysine + ADP + H+ (biotin carboxylase) 2) acetyl-CoA + a [carboxyl-carrier protein dimer]-N6-carboxybiotinyl-L-lysine => malonyl-CoA + a [biotin carboxyl-carrier-protein dimer]-N6-biotinyl-L-lysine (carboxyl transferase) Plants generally have two isoforms of acetyl-CoA carboxylase, the heteromeric form and the homomeric form. The heteromeric form (seen here) is plastid-localized and is involved in fatty acid biosynthesis. The homomeric form is cytosolic and is involved in very-long-chain fatty acid biosynthesis and synthesis of flavonoids.
